# MAPK signaling pathway - Scyliorhinus torazame (cloudy catshark)
KEGG pathway stoz04010
Organism: Scyliorhinus torazame (cloudy catshark) (Eukaryotes > Animals > other Vertebrates > Cartilaginous fishes)
Genes are placed on KEGG's reference pathway by orthology. The organism may not use every step.
Only part of this genome's gene assignments is listed here.
Class: Environmental Information Processing > Signal transduction

## Interactions and regulation (reference wiring, genes placed by orthology)
  Key: -> activation, -| inhibition, => induced expression, =| repressed expression, --- binding, -+- dissociation, ..> indirect effect, -/- lost interaction, ... state change.
  3',5'-Cyclic AMP -> rapgef2b
  rapgef2b -> nras group (nras, rras2, mrasa, 140384440 [HRAS], 140404046 [RRAS2])
  nras group -> braf
  braf phosphorylates map2k1 and map2k2a
  map2k2a phosphorylates mapk1
  mapk1 --- lamtor3
  mapk1 phosphorylates mknk2b, rps6ka1/rps6ka2/140420940 [RPS6KA] and max
  lamtor3 --- map2k1; map2k2a
  map2k1 phosphorylates mapk1
  Diacylglycerol -> prkcab/140394174 [PRKCB]
  prkcab/140394174 [PRKCB] phosphorylates nras group
  cacna1ba group (cacna1ba, cacna1c, cacna1db, cacna2d3a, 140393996 [CACNA1S], 140394179 [CACNG3], 140395676 [CACNG5]) is linked to rasgrf2b via Calcium cation
  rasgrf2b -> nras group
  140396513 [RAP1B] -> braf
  fgf3 group (fgf3, fgf4, fgf7, fgf8b, fgf24, fgf16, 140391868 [FGF], 140408935 [FGF], 140426738 [FGF]) -> 140395504 [ERBB4]/140393179 [FGFR2]/140409223 [FGFR3]
  sos2/140420246 [SOS] -> nras group
  nf1a -| nras group
  140429358 [RASA1] -| nras group
  dusp3a -| mapk1 (dephosphorylation)
  dusp1/dusp7/140396384 [DUSP6] -| mapk1 (dephosphorylation)
  rac1a group (rac1a, cdc42, 140392915 [CDC42], 140395523 [RAC3]) -> 140390038 [PAK2]
  140390038 [PAK2] phosphorylates map3k2/map3k3
  ppm1aa -| 140394130 [MAP2K3]; map2k6; map2k7; map2k4a (dephosphorylation)
  map2k4a --- crkl
  map2k4a phosphorylates mapk8a/mapk10/140426960 [JNK]
  mapk8a/mapk10/140426960 [JNK] --- crkl
  mapk8a/mapk10/140426960 [JNK] phosphorylates jun
  map2k7 phosphorylates mapk8a/mapk10/140426960 [JNK]
  dusp7 -| mapk8a/mapk10/140426960 [JNK] (dephosphorylation)
  tgfb2 -> 140385322 [TGFBR1]
  140429193 [CASP3] -> 140428610 [STK4]; 140390038 [PAK2]
  akt1/akt3a/140402426 [AKT] -| map2k4a (phosphorylation)
  dusp3a -| mapk8a/mapk10/140426960 [JNK] (dephosphorylation)
  taok1a/taok3a -> 140394130 [MAP2K3]; map2k6 (phosphorylation)
  ppm1ba -| map3k7 (dephosphorylation)
  map3k7 phosphorylates 140394130 [MAP2K3] and map2k6

## Genes
  140429193: caspase 3 [K02187; EC 3.4.22.56]
  prkcab (140395677): classical protein kinase C alpha type [K02677; EC 2.7.11.13]
  140384440: GTPase HRas [K02833]
  sos2 (140401687): son of sevenless [K03099]
  140420246: son of sevenless [K03099]
  140426383: guanine nucleotide-binding protein G(I)/G(S)/G(O) subunit gamma-12 [K04347]
  140429358: Ras GTPase-activating protein 1 [K04352]
  fgf3 (140384753): fibroblast growth factor [K04358]
  fgf4 (140384950): fibroblast growth factor [K04358]
  fgf7 (140387502): fibroblast growth factor [K04358]
  140391868: fibroblast growth factor [K04358]
  fgf8b (140393360): fibroblast growth factor [K04358]
  140408935: fibroblast growth factor [K04358]
  fgf24 (140409312): fibroblast growth factor [K04358]
  fgf16 (140421210): fibroblast growth factor [K04358]
  140426738: fibroblast growth factor [K04358]
  braf (140396112): B-Raf proto-oncogene serine/threonine-protein kinase [K04365; EC 2.7.11.1]
  map2k1 (140387366): mitogen-activated protein kinase kinase 1 [K04368; EC 2.7.12.2]
  map2k2a (140395252): mitogen-activated protein kinase kinase 2 [K04369; EC 2.7.12.2]
  lamtor3 (140408287): ragulator complex protein LAMTOR3 [K04370]
  mapk1 (140410348): mitogen-activated protein kinase 1/3 [K04371; EC 2.7.11.24]
  mknk2b (140395100): MAP kinase interacting serine/threonine kinase [K04372; EC 2.7.11.1]
  rps6ka1 (140414801): ribosomal protein S6 kinase alpha-1/2/3/6 [K04373; EC 2.7.11.1]
  140420940: ribosomal protein S6 kinase alpha-1/2/3/6 [K04373; EC 2.7.11.1]
  rps6ka2 (140422865): ribosomal protein S6 kinase alpha-1/2/3/6 [K04373; EC 2.7.11.1]
  rac1a (140394329): Ras-related C3 botulinum toxin substrate 1 [K04392]
  cdc42 (140392796): cell division control protein 42 [K04393]
  140392915: cell division control protein 42 [K04393]
  140420140: mitogen-activated protein kinase kinase kinase kinase 3 [K04406; EC 2.7.11.1]
  140391768: mitogen-activated protein kinase kinase kinase kinase 4 [K04407; EC 2.7.11.1]
  140390038: p21-activated kinase 2 [K04410; EC 2.7.11.1]
  140428610: serine/threonine kinase 4 [K04411]
  map3k2 (140386145): mitogen-activated protein kinase kinase kinase 2 [K04420; EC 2.7.11.25]
  map3k3 (140398349): mitogen-activated protein kinase kinase kinase 3 [K04421; EC 2.7.11.25]
  map3k7 (140410827): mitogen-activated protein kinase kinase kinase 7 [K04427; EC 2.7.11.25]
  taok1a (140386860): thousand and one amino acid protein kinase [K04429; EC 2.7.11.1]
  taok3a (140408960): thousand and one amino acid protein kinase [K04429; EC 2.7.11.1]
  map2k4a (140395402): mitogen-activated protein kinase kinase 4 [K04430; EC 2.7.12.2]
  map2k7 (140403368): mitogen-activated protein kinase kinase 7 [K04431; EC 2.7.12.2]
  140394130: mitogen-activated protein kinase kinase 3 [K04432; EC 2.7.12.2]
  map2k6 (140395596): mitogen-activated protein kinase kinase 6 [K04433; EC 2.7.12.2]
  crkl (140410754): C-crk adapter molecule crk [K04438]
  mapk8a (140403620): mitogen-activated protein kinase 8/9/10 (c-Jun N-terminal kinase) [K04440; EC 2.7.11.24]
  mapk10 (140408702): mitogen-activated protein kinase 8/9/10 (c-Jun N-terminal kinase) [K04440; EC 2.7.11.24]
  140426960: mitogen-activated protein kinase 8/9/10 (c-Jun N-terminal kinase) [K04440; EC 2.7.11.24]
  mapkapk5 (140396387): mitogen-activated protein kinase-activated protein kinase 5 [K04442; EC 2.7.11.1]
  140393624: mitogen-activated protein kinase-activated protein kinase 2 [K04443; EC 2.7.11.1]
  jun (140426349): transcription factor AP-1 [K04448]
  max (140396703): Max protein [K04453]
  mef2cb (140429366): MADS-box transcription enhancer factor 2C [K04454]
  akt1 (140402066): RAC serine/threonine-protein kinase [K04456; EC 2.7.11.1]
  140402426: RAC serine/threonine-protein kinase [K04456; EC 2.7.11.1]
  akt3a (140427123): RAC serine/threonine-protein kinase [K04456; EC 2.7.11.1]
  ppm1aa (140403632): protein phosphatase 1A [K04457; EC 3.1.3.16]
  dusp7 (140388451): dual specificity protein phosphatase [K04459; EC 3.1.3.16, 3.1.3.48]
  ppp5c (140402349): serine/threonine-protein phosphatase 5 [K04460; EC 3.1.3.16]
  ppm1ba (140426324): protein phosphatase 1B [K04461; EC 3.1.3.16]
  map2k5 (140387399): mitogen-activated protein kinase kinase 5 [K04463; EC 2.7.12.2]
  140385322: TGF-beta receptor type-1 [K04674; EC 2.7.11.30]
  cacna1ba (140399104): voltage-dependent calcium channel N type alpha-1B [K04849]
  cacna1c (140396256): voltage-dependent calcium channel L type alpha-1C [K04850]
  cacna1db (140388393): voltage-dependent calcium channel L type alpha-1D [K04851]
  140393996: voltage-dependent calcium channel L type alpha-1S [K04857]
  cacna2d3a (140388387): voltage-dependent calcium channel alpha-2/delta-3 [K04860]
  140394179: voltage-dependent calcium channel gamma-3 [K04868]
  140395676: voltage-dependent calcium channel gamma-5 [K04870]
  140395504: receptor tyrosine-protein kinase erbB-4 [K05085; EC 2.7.10.1]
  140393179: fibroblast growth factor receptor 2 [K05093; EC 2.7.10.1]
  140409223: fibroblast growth factor receptor 3 [K05094; EC 2.7.10.1]
  140421846: serine/threonine-protein phosphatase 2B regulatory subunit [K06268]
  nras (140393930): GTPase NRas [K07828]
  rras2 (140384594): Ras-related protein R-Ras2 [K07830]
  140404046: Ras-related protein R-Ras2 [K07830]
  mrasa (140387089): Ras-related protein M-Ras [K07831]
  140396513: Ras-related protein Rap-1B [K07836]
  140395523: Ras-related C3 botulinum toxin substrate 3 [K07861]
  rapgef2b (140408497): Rap guanine nucleotide exchange factor 2 [K08018]
  nf1a (140386924): neurofibromin 1 [K08052]
  rasgrf2b (140429338): Ras-specific guanine nucleotide-releasing factor 2 [K12326]
  tgfb2 (140425245): transforming growth factor beta-2 [K13376]
  dusp3a (140398496): dual specificity protein phosphatase 3 [K17614; EC 3.1.3.16, 3.1.3.48]
  140394174: protein kinase C beta type isoform X1 [K19662; EC 2.7.11.13]
  dusp1 (140426883): dual specificity protein phosphatase 1 [K21278; EC 3.1.3.16, 3.1.3.48]
  140396384: dual specificity protein phosphatase 6 [K21946; EC 3.1.3.16, 3.1.3.48]
